Organism: Carica papaya
Source: MapMan bin assignment (PLAZA 5.0)

Genes assigned to this bin (1):
- Cpa.g.sc19.85

MapMan bin: Carbohydrate metabolism > starch metabolism > degradation > dephosphorylation > phosphoglucan phosphatase (LSF2)
Identifier: 3.2.3.2.2
Parent bin: Carbohydrate metabolism > starch metabolism > degradation > dephosphorylation
